# Vesicle trafficking > endocytic trafficking > ESCRT-mediated sorting > ESCRT-II complex

Organism: Setaria viridis
Source: MapMan bin assignment (PLAZA 5.0)

Vesicle trafficking > endocytic trafficking > ESCRT-mediated sorting > ESCRT-II complex > component VPS22 (1):
- LOC117843462 (vacuolar protein sorting-associated protein 22 homolog 1)

Vesicle trafficking > endocytic trafficking > ESCRT-mediated sorting > ESCRT-II complex > component VPS25 (2):
- LOC117855503 (vacuolar protein sorting-associated protein 25)
- LOC117844784 (vacuolar protein sorting-associated protein 25)

Vesicle trafficking > endocytic trafficking > ESCRT-mediated sorting > ESCRT-II complex > component VPS36 (1):
- LOC117857500 (vacuolar protein sorting-associated protein 36)

Identifier: 22.4.1.2
Parent bin: Vesicle trafficking > endocytic trafficking > ESCRT-mediated sorting
Child terms with annotated genes: Vesicle trafficking > endocytic trafficking > ESCRT-mediated sorting > ESCRT-II complex > component VPS22 (1); Vesicle trafficking > endocytic trafficking > ESCRT-mediated sorting > ESCRT-II complex > component VPS25 (2); Vesicle trafficking > endocytic trafficking > ESCRT-mediated sorting > ESCRT-II complex > component VPS36 (1)
